Inorganic Ion Transport and Metabolism in Borrelia hermsii HS1
Subsystem of EMBL GEMs Borrelia hermsii HS1, a genome-scale metabolic model of Borrelia hermsii HS1. It holds 11 reactions and 2 genes.
The model file names no subsystems; reactions are grouped by the subsystem or pathway that their identifiers have in BiGG, VMH, KEGG or MetaCyc, so a group may be only a fragment of its pathway.

- Cu2+ [periplasm] → Cu2+ [cytosol]. Copper transport in via permease (no H+), encoded by K9R62_RS06275 [WP_012421992_1].
- Fe2+ [periplasm] → Fe2+ [cytosol]. Iron (+2) transport in via permease (no H+), encoded by K9R62_RS06275 [WP_012421992_1].
- Mn2+ [periplasm] → Mn2+ [cytosol]. Manganese transport in via permease (no H+), encoded by K9R62_RS06275 [WP_012421992_1].
- Sodium [cytosol] + H+ [periplasm] → H+ [cytosol] + Sodium [periplasm]. Sodium transport out via proton antiport (cytoplasm to periplasm), encoded by WP_012422213.1.
- Ammonium [periplasm] ⇌ Ammonium [cytosol]. Ammonia reversible transport (periplasm), spontaneous (no gene).
- ATP [cytosol] + H2O [cytosol] + Phosphate [periplasm] → ADP [cytosol] + H+ [cytosol] + 2 Phosphate [cytosol]. Phosphate transport via ABC system (uptake, periplasm) (EC 3.6.3.27), no gene assigned.
- Zinc [periplasm] → Zinc [cytosol]. Zinc transport in via permease (no H+), encoded by K9R62_RS06275 [WP_012421992_1].
- ATP [cytosol] + Cadmium [cytosol] + H2O [cytosol] → ADP [cytosol] + H+ [cytosol] + Phosphate [cytosol] + Cadmium [periplasm]. Cadmium (Cd+2) ABC transporter (periplasm) (EC 3.6.3.46), no gene assigned.
- Cadmium [periplasm] → Cadmium [cytosol]. Cadmium (+2) transport in via permease (no H+), encoded by K9R62_RS06275 [WP_012421992_1].
- ATP [cytosol] + Co2+ [cytosol] + H2O [cytosol] → ADP [cytosol] + H+ [cytosol] + Phosphate [cytosol] + Co2+ [periplasm]. Cobalt (Co+2) ABC transporter (periplasm), no gene assigned.
- Co2+ [periplasm] → Co2+ [cytosol]. Cobalt transport in via permease (no H+), encoded by K9R62_RS06275 [WP_012421992_1].